Phenazine biosynthesis - Cyanobacterium sp. HL-69
KEGG pathway cyl00405
Organism: Cyanobacterium sp. HL-69 (Prokaryotes > Bacteria > Cyanobacteriota > Cyanobacterium)
Projected from a reference pathway through KEGG orthologs, so not all of it need apply to this organism.
Class: Metabolism > Biosynthesis of other secondary metabolites

## Reactions
  (5S,6S)-6-Amino-5-hydroxycyclohexa-1,3-diene-1-carboxylate <=> (1R,6S)-6-Amino-5-oxocyclohex-2-ene-1-carboxylate (R09707, EC 5.3.3.17). Catalysed by trans-2,3-dihydro-3-hydroxyanthranilate isomerase: phzF (AA637_08425).
  Chorismate => Anthranilate. Chorismate + L-Glutamine <=> Anthranilate + Pyruvate + L-Glutamate (R00986, EC 4.1.3.27). Catalysed by anthranilate synthase component I: trpE (AA637_03730); anthranilate synthase component II: trpG (AA637_10860).
